Organism: Trifolium medium. Proteins placed by automatic annotation (unreviewed entries).

Sub-pathway: prephenate from chorismate
Step 1 of 1: chorismate mutase (EC 5.4.99.5). Genes: A2U01_0008646 (A0A392MM53), A2U01_0022814 (A0A392NRT7), A2U01_0024966 (A0A392NZG8), A0A392QK17
  chorismate = prephenate [RHEA:13897]

Pathway: prephenate biosynthesis (metabolic intermediate biosynthesis) in Trifolium medium.
